Organism: Halorhabdus tiamatea SARL4B, genome GCF_000470655.1 (Euryarchaeota); 8 of 13 orthologous groups of one pathway present.

- PanB, Ketopantoate hydroxymethyltransferase (COG0413; EC 2.1.2.11): HTIA_RS00970 (WP_008525092.1, 268 aa)
  (6R)-5,10-methylene-5,6,7,8-tetrahydrofolate + 3-methyl-2-oxobutanoate + H2O = 2-dehydropantoate + (6S)-5,6,7,8-tetrahydrofolate
- PanE, Ketopantoate reductase (COG1893; EC 1.1.1.169): HTIA_RS03785 (WP_008527250.1, 294 aa)
  (R)-pantoate + NADP(+) = 2-dehydropantoate + NADPH + H(+)
- GadA, Aspartate 1-decarboxylase (COG0076; EC 4.1.1.11): HTIA_RS12310 (WP_008527524.1, 349 aa)
  L-aspartate + H(+) = beta-alanine + CO2
- aPPS, Archaeal pantothenate synthetase (pantoate--beta-alanine ligase, ADP-forming) (COG1701; EC 6.3.2.44): HTIA_RS12200 (WP_020936411.1, 249 aa)
  (R)-pantoate + beta-alanine + ATP = (R)-pantothenate + ADP + phosphate + H(+)
- PoK, Archaeal pantoate kinase (COG1829; EC 2.7.1.169): HTIA_RS12210 (WP_008527499.1, 293 aa)
  (R)-pantoate + ATP = (R)-4-phosphopantoate + ADP + H(+)
- CoaBC, Phosphopantothenoylcysteine synthetase (COG0452; EC 4.1.1.36;EC 6.3.2.5): HTIA_RS13005 (WP_008526749.1, 386 aa)
  N-[(R)-4-phosphopantothenoyl]-L-cysteine + H(+) = (R)-4'-phosphopantetheine + CO2; (R)-4'-phosphopantothenate + L-cysteine + CTP = N-[(R)-4-phosphopantothenoyl]-L-cysteine + CMP + diphosphate + H(+)
- CAB4, Phosphopantetheine adenylyltransferase (COG1019; EC 2.7.7.3): HTIA_RS01695 (WP_008524684.1, 162 aa)
  (R)-4'-phosphopantetheine + ATP + H(+) = 3'-dephospho-CoA + diphosphate
- CoaE, Dephospho-CoA kinase (COG0237; EC 2.7.1.24): HTIA_RS09285 (WP_008526398.1, 198 aa)
  3'-dephospho-CoA + ATP = ADP + CoA + H(+)
Not found in this genome: PanD (COG0853), PanC (COG0414), CoaA (COG1072), PanK (COG5146), CoaD (COG0669)

Pathway or system: Pantothenate/CoA biosynthesis.
